GDP-L-fucose biosynthesis via de novo pathway in Mycobacterium scrofulaceum

Class: Nucleotide-sugar biosynthesis. Proteins placed by automatic annotation (unreviewed entries).

Sub-pathway: GDP-L-fucose from GDP-alpha-D-mannose
Step 2 of 2: GDP-L-fucose synthase (EC 1.1.1.271). Genes: fcl (BST44_20075, A0A1X0KCA0)
  GDP-beta-L-fucose + NADP(+) = GDP-4-dehydro-alpha-D-rhamnose + NADPH + H(+) [RHEA:18885]
